Pectin degradation in Arenibacter aquaticus

Class: Glycan metabolism. Proteins placed by automatic annotation (unreviewed entries).

Sub-pathway: 2-dehydro-3-deoxy-D-gluconate from pectin
Step 4 of 5: 5-dehydro-4-deoxy-D-glucuronate isomerase (EC 5.3.1.17). Genes: kduI (EHW67_00460, A0A430K7M7)
  5-dehydro-4-deoxy-D-glucuronate = 3-deoxy-D-glycero-2,5-hexodiulosonate [RHEA:23896]
